# Other glycan degradation - Verrucomicrobia bacterium S94
KEGG pathway vbs00511
Organism: Verrucomicrobia bacterium S94 (Prokaryotes > Bacteria > Verrucomicrobiota > unclassified Verrucomicrobia)
Derived from the reference map by orthology, which does not show that the pathway is active here.
Class: Metabolism > Glycan biosynthesis and metabolism

Genes
* EGM51_06165: glycoside hydrolase family 2 protein [K01190; EC 3.2.1.23]
* EGM51_06210: glycoside hydrolase family 2 protein [K01190; EC 3.2.1.23]
* EGM51_05570: DUF4982 domain-containing protein [K01190; EC 3.2.1.23]
* EGM51_15955: glycoside hydrolase family 2 protein [K01190; EC 3.2.1.23]
* EGM51_07840: DUF4982 domain-containing protein [K01190; EC 3.2.1.23]
* EGM51_14430: DUF4982 domain-containing protein [K01190; EC 3.2.1.23]
* EGM51_01965: DUF4981 domain-containing protein [K01190; EC 3.2.1.23]
* EGM51_04975: DUF4982 domain-containing protein [K01190; EC 3.2.1.23]
* EGM51_04185: glycoside hydrolase family 2 protein [K01190; EC 3.2.1.23]
* EGM51_00320: DUF4981 domain-containing protein [K01190; EC 3.2.1.23]
* EGM51_01735: glycoside hydrolase family 2 protein [K01190; EC 3.2.1.23]
* EGM51_06305: DUF4982 domain-containing protein [K01190; EC 3.2.1.23]
* EGM51_00270: DUF4982 domain-containing protein [K01190; EC 3.2.1.23]
* EGM51_06295: beta-galactosidase [K01192; EC 3.2.1.25]
* EGM51_00140: glycoside hydrolase family 2 [K01192; EC 3.2.1.25]
* EGM51_06250: alpha-L-fucosidase [K01206; EC 3.2.1.51]
* EGM51_06290: alpha-L-fucosidase [K01206; EC 3.2.1.51]
* EGM51_05350: hypothetical protein [K01206; EC 3.2.1.51]
* EGM51_05390: alpha-L-fucosidase [K01206; EC 3.2.1.51]
* EGM51_05585: alpha-L-fucosidase [K01206; EC 3.2.1.51]
* EGM51_09705: alpha-L-fucosidase [K01206; EC 3.2.1.51]
* EGM51_16000: alpha-L-fucosidase [K01206; EC 3.2.1.51]
* EGM51_04715: glycoside hydrolase [K01206; EC 3.2.1.51]
* EGM51_04725: glycoside hydrolase [K01206; EC 3.2.1.51]
* EGM51_04730: alpha-L-fucosidase [K01206; EC 3.2.1.51]
* EGM51_04735: glycoside hydrolase [K01206; EC 3.2.1.51]
* EGM51_04755: glycoside hydrolase [K01206; EC 3.2.1.51]
* EGM51_04845: alpha-L-fucosidase [K01206; EC 3.2.1.51]
* EGM51_04995: alpha-L-fucosidase [K01206; EC 3.2.1.51]
* EGM51_13595: hypothetical protein [K01206; EC 3.2.1.51]
* EGM51_13600: alpha-L-fucosidase [K01206; EC 3.2.1.51]
* EGM51_04170: hypothetical protein [K01206; EC 3.2.1.51]
* EGM51_00305: alpha-L-fucosidase [K01206; EC 3.2.1.51]
* EGM51_12445: glycoside hydrolase family 95 protein [K15923; EC 3.2.1.51]
